Organism: Prasinoderma coloniale
Source: MapMan bin assignment (PLAZA 5.0)

Ubiquitination complex adapter component DDB1 (1):
PRCOL_00006815

MapMan bin: DNA damage response > nucleotide excision repair (NER) > global genome nucleotide excision repair (GG-NER) > UV-damaged DNA-binding protein (UV-DDB) heterodimer
Identifier: 14.6.1.3
Parent bin: DNA damage response > nucleotide excision repair (NER) > global genome nucleotide excision repair (GG-NER)
Child terms with annotated genes: DNA damage response > nucleotide excision repair (NER) > global genome nucleotide excision repair (GG-NER) > UV-damaged DNA-binding protein (UV-DDB) heterodimer > ubiquitination complex adapter component DDB1 (1)
